Mitophagy - yeast - Clavispora lusitaniae CBS 6936
KEGG pathway clus04139
Organism: Clavispora lusitaniae CBS 6936 (Eukaryotes > Fungi > Ascomycetes > Pichiomycetes)
The steps and any description are KEGG's general ones. This genome's genes are matched to them by orthology.
Class: Cellular Processes > Transport and catabolism

Mitophagy, which refers to the selective elimination of impaired or excessive mitochondria, is considered to be the main mechanism for mitochondria quality and quantity control. In yeast, oxidative stress or inhibition of TOR induces expression of Agt32, the indispensable mitochondrial outer membrane receptor. Direct phosphorylation of Atg32 by CK2 triggers mitophagy, and two mitogen-activated protein kinase (MAPK) signal transduction pathways are also important in this process. Atg11 is an adaptor protein for selective autophagy, and recruits the cargo to the phagophore assembly site (PAS), where the autophagosome is generated. Then Atg32-Atg8 interaction enhances the formation of the autophagosome surrounding the mitochondria, which finally fuses with vacuoles for degradation. Atg32-Atg11 interaction may also be regulated by Yme1-mediated processing of Atg32, as well as by mitochondrial fission machinery. Some factors have been suggested to positively or negatively regulate the mitophagy via different mechanisms, including Atg1, Atg33, Mss4, Fmc1, Mdm38, Mip1, and Ubp3-Bre5 deubiquitination complex.

## Interactions and regulation (reference wiring, genes placed by orthology)
- Key: -> activation, -| inhibition, => induced expression, =| repressed expression, --- binding, -+- dissociation, ..> indirect effect, -/- lost interaction, ... state change.
- Sirolimus (JAN/USAN/INN) is linked to A9F13_11g01672 [MTOR] (relation type not given)
- A9F13_11g01672 [MTOR] -> the complex of A9F13_06g00693 [SNRPD3] + A9F13_06g02772 [SIN3A] + A9F13_01g06248 [UME6]
- A9F13_01g03509 [WSC]/A9F13_05g01991 [WSC] -> A9F13_01g02409 [PRKCA] (indirect effect)
- A9F13_01g02409 [PRKCA] -> A9F13_04g02156 [BCK1] (phosphorylation)
- A9F13_04g02156 [BCK1] -> A9F13_09g01265 [MKK1_2] (phosphorylation)
- A9F13_09g01265 [MKK1_2] -> A9F13_01g01254 [MAPK7] (phosphorylation)
- A9F13_01g04169 [PBS2] -> A9F13_02g04202 [P38] (phosphorylation)
- A9F13_02g04202 [P38] -> A9F13_02g00209 [CSNK2A] group (A9F13_02g00209 [CSNK2A], A9F13_10g01958 [CSNK2A], A9F13_01g03663 [CSNK2B], A9F13_10g00429 [CSNK2B]) (indirect effect)
- A9F13_09g01100 [FIS1] -> A9F13_04g03718 [DNM1L]
- A9F13_04g03718 [DNM1L] -> A9F13_06g00110 [ATG11]
- the complex of A9F13_01g04070 [MDM34] + A9F13_19g00616 [MDM10] + A9F13_05g02959 [MDM12] + A9F13_21g00880 [MMM1] -> A9F13_04g03718 [DNM1L]

## Genes
- A9F13_11g01672: putative phosphatidylinositol kinase-related protein kinase [K07203; EC 2.7.11.1]
- A9F13_06g00693: putative mRNA splicing protein [K11088]
- A9F13_06g02772: putative transcriptional regulator [K11644]
- A9F13_01g06248: hypothetical protein [K09243]
- A9F13_10g01507: putative I-AAA protease [K08955; EC 3.4.24.-]
- A9F13_01g03509: hypothetical protein [K11244]
- A9F13_05g01991: hypothetical protein [K11244]
- A9F13_01g02409: putative protein kinase C [K02677; EC 2.7.11.13]
- A9F13_04g02156: putative mitogen-activated protein kinase kinase kinase [K11229; EC 2.7.11.25]
- A9F13_09g01265: putative mitogen-activated protein kinase kinase [K08294; EC 2.7.12.2]
- A9F13_01g01254: putative mitogen-activated protein kinase [K04464; EC 2.7.11.24]
- A9F13_12g00715: putative histidine protein kinase [K11231; EC 2.7.13.3]
- A9F13_01g04169: putative mitogen-activated protein kinase kinase [K11227; EC 2.7.12.2]
- A9F13_02g04202: putative mitogen-activated protein kinase [K04441; EC 2.7.11.24]
- A9F13_02g00209: putative casein kinase 2 catalytic subunit [K03097; EC 2.7.11.1]
- A9F13_10g01958: putative casein kinase 2 catalytic subunit [K03097; EC 2.7.11.1]
- A9F13_01g03663: putative casein kinase II subunit [K03115]
- A9F13_10g00429: putative casein kinase II subunit [K03115]
- A9F13_09g01100: putative mitochondria fission protein [K17969]
- A9F13_04g03718: putative dynamin-related GTPase [K17065; EC 3.6.5.5]
- A9F13_06g00110: putative autophagy-related protein [K08330]
- A9F13_01g04070: hypothetical protein [K17775]
- A9F13_19g00616: putative mitochondrial distribution and morphology protein [K17774]
- A9F13_05g02959: putative mitochondrial distribution and morphology protein [K17765]
- A9F13_21g00880: putative maintenance of mitochondrial morphology protein [K17764]
- A9F13_24g00561: putative autophagy-related protein [K08341]
- A9F13_06g01969: putative serine/threonine-protein kinase [K08269; EC 2.7.11.1]
- A9F13_03g00847: putative autophagy-related protein [K19717]
- A9F13_33g00132: putative type 2C protein phosphatase [K19708; EC 3.1.3.16, 3.1.3.43]
- A9F13_04g02948: putative 1-phosphatidylinositol-4-phosphate 5-kinase [K00889; EC 2.7.1.68]
- A9F13_23g00781: hypothetical protein [K18191]
- A9F13_05g02068: putative DNA-directed DNA polymerase [K02332; EC 2.7.7.7]
- A9F13_12g01628: putative mitochondrial distribution and morphology protein [K17800]
- A9F13_08g01045: putative ubiquitin carboxyl-terminal hydrolase [K11841; EC 3.4.19.12]
- A9F13_03g00297: putative UBP3-associated protein [K19718]
